Target: ADAMTSL2
Organism: Homo sapiens
Evidence: text mining, prediction, high-throughput screens or automatic expansion of pathway diagrams; not curated as such by hand
Identifier: Q86TH1
Protein name: ADAMTS-like protein 2

Text-mined or predicted regulation:
- Transcription factors without a cited paper, each regulates transcription of ADAMTSL2: CTCF, E2F1, FOS, GATA2, GATA3, HNF4A, TFAP2C, ZNF263 [PAZAR, DoRothEA confidence D]; EGR1 [JASPAR, PAZAR, DoRothEA confidence C]; ESR1 [HOCOMOCO, PAZAR, DoRothEA confidence C]

Intercellular roles and location: ecm, ecm regulator, intracellular, secreted, secreted enzyme, secreted peptidase